MapMan bin: Protein homeostasis > ubiquitin-proteasome system > ubiquitin-fold protein conjugation > ubiquitin conjugation (ubiquitylation) > ubiquitin-ligase E3 activities > RING-domain E3 ligase activities > RING-H2-class ligase activities > CTL-subclass ligase
Species: Sorghum bicolor
Database: MapMan bin assignment (PLAZA 5.0)
Identifier: 19.2.2.1.4.3.3.3
Parent bin: Protein homeostasis > ubiquitin-proteasome system > ubiquitin-fold protein conjugation > ubiquitin conjugation (ubiquitylation) > ubiquitin-ligase E3 activities > RING-domain E3 ligase activities > RING-H2-class ligase activities

Genes assigned to this bin (19):
LOC110431239, LOC8054875, LOC8057608, LOC8058040, LOC8058043, LOC8059804, LOC8061836, LOC8063097, LOC8063600, LOC8063811, LOC8063929, LOC8066938, LOC8067766, LOC8068482, LOC8071210, LOC8073233, LOC8074552, LOC8074641, LOC8075121
